MapMan bin: Protein biosynthesis > ribosome biogenesis > large ribosomal subunit (LSU) > LSU processome > pre-60S ribosomal subunit nuclear assembly > regulatory GTPase (NUG2)
Species: Beta vulgaris subsp. vulgaris
Database: MapMan bin assignment (MapMan store resource 534)
Identifier: 17.1.2.2.1.15
Parent bin: Protein biosynthesis > ribosome biogenesis > large ribosomal subunit (LSU) > LSU processome > pre-60S ribosomal subunit nuclear assembly

Genes assigned to this bin (2):
- bv4_097000_hmgm
- bv4_097010_rfch
